Chlorella Ohadii GEM (fayazsoleymani/c_ohadii_GEM): methylerythritol phosphate pathway II
Organism: Chlorella ohadii
8 reactions and 7 genes.

1. 2-C-methyl-D-erythritol 4-phosphate cytidylyltransferase;4-diphosphocytidyl-2C-methyl-D-erythritol synthase, EC 2.7.7.60
   H+ + 2-C-methyl-D-erythritol 4-phosphate + CTP -> 4-(cytidine 5'-diphospho)-2-C-methyl-D-erythritol + diphosphate  (chloroplast)
   Genes: KAI7841727.1
   KEGG R05633

2. 4-hydroxy-3-methylbut-2-en-1-yl diphosphate synthase, EC 1.17.7.1
   2-C-methyl-D-erythritol-2,4-cyclodiphosphate + H+ + 2 Reduced-ferredoxins -> (E)-4-hydroxy-3-methylbut-2-en-1-yl diphosphate + H2O + 2 Oxidized-ferredoxins  (cytoplasm)
   Genes: KAI7840811.1
   KEGG R08689

3. dimethylallyl-diphosphate:NAD(P)+ oxidoreductase, EC 1.17.7.4
   (E)-4-hydroxy-3-methylbut-2-en-1-yl diphosphate + 2 H+ + 2 Reduced-ferredoxins -> H2O + prenyl diphosphate + 2 Oxidized-ferredoxins  (cytoplasm)
   Genes: KAI7835626.1
   KEGG R08210

4. isopentenyl-diphosphate:NAD(P)+ oxidoreductase, EC 1.17.7.4
   (E)-4-hydroxy-3-methylbut-2-en-1-yl diphosphate + 2 H+ + 2 Reduced-ferredoxins -> H2O + 2 Oxidized-ferredoxins + isopentenyl diphosphate  (cytoplasm)
   Genes: KAI7835626.1
   KEGG R05884

5. 4-diphosphocytidyl-2-C-methyl-D-erythritol kinase;4-(cytidine 5'-diphospho)-2-C-methyl-D-erythritol kinase, EC 2.7.1.148
   ATP + 4-(cytidine 5'-diphospho)-2-C-methyl-D-erythritol -> 2-phospho-4-(cytidine 5'-diphospho)-2-C-methyl-D-erythritol + ADP + H+  (mitochondrion)
   Genes: KAI7843240.1
   KEGG R05634

6. 1-deoxy-D-xylulose-5-phosphate synthase;1-deoxyxylulose-5-phosphate synthase;1-deoxy-D-xylulose 5-phosphate synthase, EC 2.2.1.7
   H+ + D-glyceraldehyde 3-phosphate + pyruvate -> CO2 + 1-deoxy-D-xylulose 5-phosphate  (cytoplasm)
   Genes: KAI7845549.1
   KEGG R05636

7. 2C-methyl-D-erythritol 2,4-cyclodiphosphate synthase;2-C-methyl-D-erythritol 2,4-cyclodiphosphate synthase, EC 4.6.1.12
   2-phospho-4-(cytidine 5'-diphospho)-2-C-methyl-D-erythritol -> 2-C-methyl-D-erythritol-2,4-cyclodiphosphate + CMP  (chloroplast)
   Genes: KAI7837806.1
   KEGG R05637

8. 1-deoxy-D-ribulose 5-phosphate reductoisomerase;1-deoxy-D-xylulose 5-phosphate reductoisomerase, EC 1.1.1.267
   1-deoxy-D-xylulose 5-phosphate + H+ + NADPH -> 2-C-methyl-D-erythritol 4-phosphate + NADP+  (mitochondrion)
   Genes: KAI7840335.1
   KEGG R05688

Genes: KAI7835626.1, KAI7841727.1, KAI7840811.1, KAI7843240.1, KAI7845549.1, KAI7837806.1, KAI7840335.1